Organism: Solanum tuberosum
Source: MapMan bin assignment (Mercator4 v7, UniTato)

Permease component *(TGD1) (1):
Soltu.DM.01G040010

Substrate binding component *(TGD2) (1):
Soltu.DM.02G021840

ATPase component *(TGD3) (1):
Soltu.DM.04G020730

MapMan bin: Lipid metabolism > lipid trafficking > endoplasmic reticulum - organelle lipid transfer > outer envelope to inner envelope lipid transfer > TGD lipid importer complex
Identifier: 5.6.3.3.1
Parent bin: Lipid metabolism > lipid trafficking > endoplasmic reticulum - organelle lipid transfer > outer envelope to inner envelope lipid transfer
Child terms with annotated genes: Lipid metabolism > lipid trafficking > endoplasmic reticulum - organelle lipid transfer > outer envelope to inner envelope lipid transfer > TGD lipid importer complex > permease component *(TGD1) (1); Lipid metabolism > lipid trafficking > endoplasmic reticulum - organelle lipid transfer > outer envelope to inner envelope lipid transfer > TGD lipid importer complex > substrate binding component *(TGD2) (1); Lipid metabolism > lipid trafficking > endoplasmic reticulum - organelle lipid transfer > outer envelope to inner envelope lipid transfer > TGD lipid importer complex > ATPase component *(TGD3) (1)
